AMP biosynthesis via salvage pathway in Cellulomonas triticagri

Class: Purine metabolism. Proteins placed by automatic annotation (unreviewed entries).

Sub-pathway: AMP from ADP
Step 1 of 1: adenylate kinase (EC 2.7.4.3). Genes: adk (EBM89_01400, A0A3M2JJB8)
  AMP + ATP = 2 ADP [RHEA:12973]

Sub-pathway: AMP from adenine
Step 1 of 1: adenine phosphoribosyltransferase (EC 2.4.2.7). Genes: apt (EBM89_04205, A0A3M2JTM8)
  AMP + diphosphate = 5-phospho-alpha-D-ribose 1-diphosphate + adenine [RHEA:16609]
